Histidine metabolism in Gloeomargarita lithophora Alchichica D10
Subsystem of EMBL GEMs Gloeomargarita lithophora Alchichica D10, a genome-scale metabolic model of Gloeomargarita lithophora Alchichica D10. It holds 10 reactions and 9 genes.
The model file names no subsystems; reactions are grouped by the subsystem or pathway that their identifiers have in BiGG, VMH, KEGG or MetaCyc, so a group may be only a fragment of its pathway.

1. Phosphoribosylpyrophosphate synthetase, EC 2.7.6.1
   ATP + Alpha-D-Ribose 5-phosphate <=> AMP + H+ + 5-Phospho-alpha-D-ribose 1-diphosphate  (cytosol)
   Genes: WP_071454513.1

2. ATP phosphoribosyltransferase, EC 2.4.2.17
   ATP + 5-Phospho-alpha-D-ribose 1-diphosphate => Diphosphate + 1-(5-Phosphoribosyl)-ATP  (cytosol)
   Genes: WP_071455182.1

3. Phosphoribosyl-ATP pyrophosphatase, EC 3.6.1.31
   H2O + 1-(5-Phosphoribosyl)-ATP => H+ + Diphosphate + 1-(5-Phosphoribosyl)-AMP  (cytosol)
   Genes: WP_071453588.1

4. Phosphoribosyl-AMP cyclohydrolase, EC 3.5.4.19
   H2O + 1-(5-Phosphoribosyl)-AMP => 1-(5-Phosphoribosyl)-5-[(5-phosphoribosylamino)methylideneamino]imidazole-4-carboxamide  (cytosol)
   Genes: WP_071453588.1

5. 1-(5-phosphoribosyl)-5-[(5-phosphoribosylamino)methylideneamino)imidazole-4-carboxamide isomerase, EC 5.3.1.16
   1-(5-Phosphoribosyl)-5-[(5-phosphoribosylamino)methylideneamino]imidazole-4-carboxamide <=> 5-[(5-phospho-1-deoxyribulos-1-ylamino)methylideneamino]-1-(5-phosphoribosyl)imidazole-4-carboxamide  (cytosol)
   Genes: WP_071454133.1

6. Imidazole-glycerol-3-phosphate synthase, EC 4.1.3.-
   L-Glutamine + 5-[(5-phospho-1-deoxyribulos-1-ylamino)methylideneamino]-1-(5-phosphoribosyl)imidazole-4-carboxamide => 5-Amino-1-(5-Phospho-D-ribosyl)imidazole-4-carboxamide + D-erythro-1-(Imidazol-4-yl)glycerol 3-phosphate + L-Glutamate + H+  (cytosol)
   Genes: WP_071455756.1

7. Imidazoleglycerol-phosphate dehydratase, EC 4.2.1.19
   D-erythro-1-(Imidazol-4-yl)glycerol 3-phosphate => H2O + 3-(Imidazol-4-yl)-2-oxopropyl phosphate  (cytosol)
   Genes: WP_071453729.1

8. Histidinol-phosphate transaminase, EC 2.6.1.9
   L-Glutamate + 3-(Imidazol-4-yl)-2-oxopropyl phosphate => 2-Oxoglutarate + L-Histidinol phosphate  (cytosol)
   Genes: WP_071455644.1

9. Histidinol-phosphatase, EC 3.1.3.15
   H2O + L-Histidinol phosphate => L-Histidinol + Phosphate  (cytosol)
   Genes: WP_071455100.1

10. Histidinol dehydrogenase, EC 1.1.1.23
   H2O + L-Histidinol + 2 NAD+ => 3 H+ + L-Histidine + 2 NADH  (cytosol)
   Genes: WP_071455046.1